Cell wall organisation > hemicellulose > xyloglucan > modification and degradation > alpha-L-fucosidase (FXG)
Sorghum bicolor, MapMan bin assignment (PLAZA 5.0)

Identifier: 21.2.1.2.7
Parent bin: Cell wall organisation > hemicellulose > xyloglucan > modification and degradation

Genes assigned to this bin (1):
- LOC8058370 (GDSL esterase/lipase At3g26430)
